MapMan bin: Polyamine metabolism > spermidine biosynthesis > spermine synthase
Species: Elaeis guineensis
Database: MapMan bin assignment (PLAZA 5.0)
Identifier: 8.2.3
Parent bin: Polyamine metabolism > spermidine biosynthesis

Genes assigned to this bin (2):
- p5.00_sc00001_p0308
- p5.00_sc00126_p0030
